# Nucleotide metabolism > purines > GMP biosynthesis > AMP deaminase activities > membrane-associated AMP deaminase (FAC1)

Organism: Solanum tuberosum
Source: MapMan bin assignment (PLAZA 5.0)

Genes assigned to this bin (2):
- LOC102580386 (AMP deaminase)
- PGSC0003DMG400017636

Identifier: 6.1.2.1.1
Parent bin: Nucleotide metabolism > purines > GMP biosynthesis > AMP deaminase activities
